Pathway: One carbon pool by folate - Chlamydia avium
KEGG pathway cav00670
Organism: Chlamydia avium (Prokaryotes > Bacteria > Chlamydiota > Chlamydia)
Derived from the reference map by orthology, which does not show that the pathway is active here.
Class: Metabolism > Metabolism of cofactors and vitamins

Reactions:
Tetrahydrofolate <=> 5,10-Methylenetetrahydrofolate. 5,10-Methylenetetrahydrofolate + Glycine + H2O <=> Tetrahydrofolate + L-Serine (R00945, EC 2.1.2.1). Catalysed by glycine hydroxymethyltransferase: glyA (M832_00560).
Dihydrofolate <=> Tetrahydrofolate. Tetrahydrofolate + NAD+ <=> Dihydrofolate + NADH + H+ (R00936, EC 1.5.1.3). Catalysed by dihydrofolate reductase: folA2 (M832_07840).
Dihydrofolate <=> Tetrahydrofolate. Tetrahydrofolate + NADP+ <=> Dihydrofolate + NADPH + H+ (R00939, EC 1.5.1.3). Catalysed by dihydrofolate reductase: folA2.
Folate => Tetrahydrofolate. Tetrahydrofolate + 2 NAD+ <=> Folate + 2 NADH + 2 H+ (R00937, EC 1.5.1.3). Catalysed by dihydrofolate reductase: folA2.
Folate => Tetrahydrofolate. Tetrahydrofolate + 2 NADP+ <=> Folate + 2 NADPH + 2 H+ (R00940, EC 1.5.1.3). Catalysed by dihydrofolate reductase: folA2.
Folate <=> Dihydrofolate. Dihydrofolate + NAD+ <=> Folate + NADH + H+ (R02235, EC 1.5.1.3). Catalysed by dihydrofolate reductase: folA2.
Folate <=> Dihydrofolate. Dihydrofolate + NADP+ <=> Folate + NADPH + H+ (R02236, EC 1.5.1.3). Catalysed by dihydrofolate reductase: folA2.
